One subsystem of Pnalgiovense (Penicillium-GEMs), a genome-scale metabolic model of Penicillium nalgiovense: 4 reactions and 6 genes.
The model file names no subsystems; reactions are grouped by the subsystem or pathway that their identifiers have in BiGG, VMH, KEGG or MetaCyc, so a group may be only a fragment of its pathway.

- H2O + guanine + H+ → xanthine + ammonium in the CCO-CYTOSOL. no name ENZRXN-13971, encoded by PENSP3T00000001077 or PENSP3T00000010043 or PENSP3T00000011049.
- NAD+ + H2O + xanthine ⇌ NADH + urate + H+ in the CCO-CYTOSOL. no name ENZRXN-17934, encoded by PENSP3T00000005159.
- an N10-formyl-tetrahydrofolate + H2O → formate + a tetrahydrofolate + H+ in the CCO-CYTOSOL. 10-formyltetrahydrofolate amidohydrolase, encoded by PENSP3T00000007067.
- formate + NAD+ → CO2 + NADH in the CCO-CYTOSOL. no name ENZRXN-13984, encoded by PENSP3T00000000275.

Subsystem: purine nucleobases degradation I (anaerobic)